# Viral life cycle - HIV-1 - Aurantimicrobium sp. MWH-Uga1
KEGG pathway auw03250
Organism: Aurantimicrobium sp. MWH-Uga1 (Prokaryotes > Bacteria > Actinomycetota > Aurantimicrobium)
The steps and any description are KEGG's general ones. This genome's genes are matched to them by orthology.
Class: Genetic Information Processing > Information processing in viruses

Genes:
* cypB (AURUGA1_00013): Peptidyl-prolyl cis-trans isomerase [K03767; EC 5.2.1.8]
